Organism: Triticum aestivum
Source: MapMan bin assignment (PLAZA 5.0)

Genes assigned to this bin (3):
- LOC123189538 (eukaryotic translation initiation factor 4B1-like)
- LOC543417 (eukaryotic translation initiation factor 4B1-like)
- LOC123045763 (eukaryotic translation initiation factor 4B1-like)

MapMan bin: Protein biosynthesis > translation initiation > mRNA loading > mRNA unwinding factor (eIF4B)
Identifier: 17.4.2.2
Parent bin: Protein biosynthesis > translation initiation > mRNA loading
